propanoate fermentation to 2-methylbutanoate in Minicystis rosea
Subsystem of Minicystis-rosea (paromita98/RECONSTRUCTION-OF-GENOME-SCALE-METABOLIC-MODEL), a genome-scale metabolic model of Minicystis rosea. It holds 28 reactions and 5 genes.

reaction | equation | compartment | EC | gene rule | PMID
rxn00598_c0: Succinyl-CoA:acetyl-CoA C-acyltransferase | CoA + 3-Oxoadipyl-CoA → Acetyl-CoA + Succinyl-CoA | cytosol | 2.3.1.16 | NZ_CP016211_1_11582027_11580759 or NZ_CP016211_1_11746263_11747450 | -
rxn00676_c0: acetyl-CoA:propanoyl-CoA 2-C-acetyltransferase | Acetyl-CoA + Propionyl-CoA ⇌ CoA + 2-Methylacetoacetyl-CoA | cytosol | 2.3.1.16 | NZ_CP016211_1_11582027_11580759 or NZ_CP016211_1_11746263_11747450 | -
rxn02933_c0: (2S,3S)-3-hydroxy-2-methylbutanoyl-CoA:NAD+ oxidoreductase | NAD + 2-methyl-3-hydroxy-butyryl-CoA ⇌ H+ + NADH + 2-Methylacetoacetyl-CoA | cytosol | 1.1.1.178 | - | -
rxn13419_c0: 3-hydroxy-2-methylbutyryl-CoA-dehydrogenase | NAD + 3-Hydroxy-2-methyl-butyryl-CoA ⇌ 2 H+ + NADH + 2-Methylacetoacetyl-CoA | cytosol | 1.1.1.178 | - | -
rxn00677_c0: Acetyl-CoA:propanoate CoA-transferase | Acetyl-CoA + Propionate ⇌ Acetate + Propionyl-CoA | cytosol | 2.8.3.1 | NZ_CP016211_1_2270109_2268586 | -
rxn03798_c0: rxn03798 | Acetate + Lactoyl-CoA ⇌ H+ + L-Lactate + Acetyl-CoA | cytosol | 2.8.3.1 | NZ_CP016211_1_2270109_2268586 | -
rxn00874_c0: butanoyl-CoA:acetyl-CoA C-butanoyltransferase | Acetyl-CoA + Butyryl-CoA ⇌ CoA + 3-Oxohexanoyl-CoA | cytosol | 2.3.1.16, 2.3.1.9 | NZ_CP016211_1_11582027_11580759 or NZ_CP016211_1_11746263_11747450 | -
rxn02680_c0: Octanoyl-CoA:acetyl-CoA C-acyltransferase | Acetyl-CoA + Octanoyl-CoA ⇌ CoA + 3-Oxodecanoyl-CoA | cytosol | 2.3.1.16 | NZ_CP016211_1_11582027_11580759 or NZ_CP016211_1_11746263_11747450 | -
rxn02804_c0: myristoyl-CoA:acetylCoA C-myristoyltransferase | Acetyl-CoA + Myristoyl-CoA ⇌ CoA + 3-Oxopalmitoyl-CoA | cytosol | 2.3.1.16 | NZ_CP016211_1_11582027_11580759 or NZ_CP016211_1_11746263_11747450 | -
rxn03243_c0: Decanoyl-CoA:acetyl-CoA C-acyltransferase | Acetyl-CoA + Decanoyl-CoA ⇌ CoA + 3-Oxododecanoyl-CoA | cytosol | 2.3.1.16 | NZ_CP016211_1_11582027_11580759 or NZ_CP016211_1_11746263_11747450 | -
rxn03248_c0: Hexanoyl-CoA:acetyl-CoA C-acyltransferase | Acetyl-CoA + Hexanoyl-CoA ⇌ CoA + 3-Oxooctanoyl-CoA | cytosol | 2.3.1.16 | NZ_CP016211_1_11582027_11580759 or NZ_CP016211_1_11746263_11747450 | -
rxn03796_c0: rxn03796 | CoA + Benzoyl acetyl-CoA ⇌ H+ + Acetyl-CoA + Benzoyl-CoA | cytosol | 2.3.1.16 | NZ_CP016211_1_11582027_11580759 or NZ_CP016211_1_11746263_11747450 | -
rxn05831_c0: Acyl-CoA:acetyl-CoA C-acyltransferase | Acetyl-CoA + Acyl-CoA ⇌ CoA + 3-Oxoacyl-CoA | cytosol | 2.3.1.16 | NZ_CP016211_1_11582027_11580759 or NZ_CP016211_1_11746263_11747450 | -
rxn06510_c0: Lauroyl-CoA:acetyl-CoA C-acyltransferase | Acetyl-CoA + Lauroyl-CoA ⇌ CoA + 3-Oxotetradecanoyl-CoA | cytosol | 2.3.1.16 | NZ_CP016211_1_11582027_11580759 or NZ_CP016211_1_11746263_11747450 | -
rxn07681_c0: rxn07681 | Acetyl-CoA + OPC6-CoA ⇌ CoA + 3-Oxo-OPC8-CoA | cytosol | 2.3.1.16 | NZ_CP016211_1_11582027_11580759 or NZ_CP016211_1_11746263_11747450 | -
rxn07685_c0: rxn07685 | Acetyl-CoA + OPC4-CoA ⇌ CoA + 3-Oxo-OPC6-CoA | cytosol | 2.3.1.16 | NZ_CP016211_1_11582027_11580759 or NZ_CP016211_1_11746263_11747450 | -
rxn07689_c0: rxn07689 | Acetyl-CoA + (+)-7-Isojasmonic acid CoA ⇌ CoA + 3-Oxo-OPC4-CoA | cytosol | 2.3.1.16 | NZ_CP016211_1_11582027_11580759 or NZ_CP016211_1_11746263_11747450 | -
rxn07727_c0: rxn07727 | Acetyl-CoA + (4Z,7Z,10Z,13Z,16Z,19Z)-Docosahexaenoyl-CoA ⇌ CoA + (6Z,9Z,12Z,15Z,18Z,21Z)-3-Oxotetracosahexa-6,9,12,15,18,21-enoyl-CoA | cytosol | 2.3.1.16 | NZ_CP016211_1_11582027_11580759 or NZ_CP016211_1_11746263_11747450 | -
rxn07743_c0: rxn07743 | Acetyl-CoA + (4Z,7Z,10Z,13Z,16Z)-Docosapentaenoyl-CoA ⇌ CoA + (6Z,9Z,12Z,15Z,18Z)-3-Oxotetracosapenta-6,9,12,15,18-enoyl-CoA | cytosol | 2.3.1.16 | NZ_CP016211_1_11582027_11580759 or NZ_CP016211_1_11746263_11747450 | -
rxn07880_c0: 7-methyl-3-oxo-6-octenoyl-CoA:acetyl-CoA C-acyltransferase | CoA + 7-Methyl-3-oxo-6-octenoyl-CoA ⇌ Acetyl-CoA + 5-Methylhex-4-enoyl-CoA | cytosol | 2.3.1.16 | NZ_CP016211_1_11582027_11580759 or NZ_CP016211_1_11746263_11747450 | -
rxn07884_c0: 3-methylcrotonyl-CoA:acetyl-CoA C-acyltransferase | CoA + 5-Methyl-3-oxo-4-hexenoyl-CoA ⇌ H+ + Acetyl-CoA + Dimethylacryloyl-CoA | cytosol | 2.3.1.16 | NZ_CP016211_1_11582027_11580759 or NZ_CP016211_1_11746263_11747450 | -
rxn01056_c0: lactoyl-CoA:propanoate CoA-transferase | Propionate + Lactoyl-CoA ⇌ H+ + L-Lactate + Propionyl-CoA | cytosol | 2.8.3.1 | NZ_CP016211_1_2270109_2268586 | -
rxn02167_c0: (S)-3-Hydroxybutanoyl-CoA hydro-lyase | (S)-3-Hydroxybutyryl-CoA ⇌ H2O + Crotonyl-CoA | cytosol | 4.2.1.55 | - | -
rxn02168_c0: (3R)-3-Hydroxybutanoyl-CoA hydro-lyase | (R)-3-Hydroxybutanoyl-CoA ⇌ H2O + Crotonyl-CoA | cytosol | 4.2.1.55 | - | -
rxn03874_c0: rxn03874 | H+ + H2O + Crotonyl-CoA ⇌ 3-Hydroxybutanoyl-CoA | cytosol | 4.2.1.55 | - | -
rxn02267_c0: 2-methyl-branched-chain-acyl-CoA:NAD+ 2-oxidoreductase | H+ + NADH + Tiglyl-CoA → NAD + 2-Methylbutyryl-CoA | cytosol | 1.3.8.5, 1.3.1.52 | NZ_CP016211_1_11441501_11442628 or NZ_CP016211_1_14079066_14080217 | -
rxn03288_c0: acetyl-CoA C-acyltransferase, putative / 3-ketoacyl-CoA thiolase, putative | CoA + 3alpha,7alpha-Dihydroxy-5beta-24-oxocholestanoyl-CoA → Propionyl-CoA + Chenodeoxyglycocholoyl-CoA | cytosol | 2.3.1.16 | NZ_CP016211_1_11582027_11580759 or NZ_CP016211_1_11746263_11747450 | -
rxn08767_c0: 3-ketoacyl-CoA thiolase | CoA + 3-Oxostearoyl-CoA → H+ + Acetyl-CoA + Palmitoyl-CoA | cytosol | 2.3.1.16 | NZ_CP016211_1_11582027_11580759 or NZ_CP016211_1_11746263_11747450 | -